Protein modification > acetylation > N-terminal acetylase (NatE)
Setaria italica, MapMan bin assignment (PLAZA 5.0)

Identifier: 18.2.5
Parent bin: Protein modification > acetylation

Genes assigned to this bin (1):
- Seita.5G222100
